Flavobacterium_frigidarium_A3_bc50_testmultiplegenomes (TheMEMOLab/SalmonMicrobialGenomeAtlas_SMGA): Glycerophospholipid metabolism (part 2 of 2)
Organism: Flavobacterium frigidarium
128 reactions and 23 genes.

66. 1-hexadec-7-enoyl-sn-glycerol 3-phosphate O-acyltransferase (n-C16:1) (AGPAT161), EC 2.3.1.51
   1-hexadec-9-enoyl-sn-glycerol 3-phosphate + cis-hexadec-9-enoyl-[acyl-carrier protein] (n-C16:1) => acyl carrier protein + 1,2-dihexadec-9-enoyl-sn-glycerol 3-phosphate  (cytosol)
   Genes: Flavobacterium_frigidarium_A3_bc50__testmultiplegenomes.RAST.CDS.3146

67. CDP-diacylglycerol synthetase (n-C16:1) (DASYN161), EC 2.7.7.41
   CTP + H+ + 1,2-dihexadec-9-enoyl-sn-glycerol 3-phosphate => CDP-1,2-dihexadec-9-enoylglycerol + Diphosphate  (cytosol)
   Genes: Flavobacterium_frigidarium_A3_bc50__testmultiplegenomes.RAST.CDS.2414

68. Phosphatidylserine syntase (n-C16:1) (PSSA161), EC 2.7.8.8
   CDP-1,2-dihexadec-9-enoylglycerol + L-serine => CMP + H+ + phosphatidylserine (dihexadec-9-enoyl, n-C16:1)  (cytosol)
   Genes: Flavobacterium_frigidarium_A3_bc50__testmultiplegenomes.RAST.CDS.784

69. Phosphatidylserine decarboxylase (n-C16:1) (PSD161), EC 4.1.1.65
   H+ + phosphatidylserine (dihexadec-9-enoyl, n-C16:1) => CO2 + phosphatidylethanolamine (dihexadec-9enoyl, n-C16:1)  (cytosol)
   Genes: Flavobacterium_frigidarium_A3_bc50__testmultiplegenomes.RAST.CDS.2415

70. 1-octadecanoyl-sn-glycerol 3-phosphate O-acyltransferase (n-C18:0) (AGPAT180), EC 2.3.1.51
   1-octadecanoyl-sn-glycerol 3-phosphate + Octadecanoyl-ACP (n-C18:0ACP) => acyl carrier protein + 1,2-dioctadecanoyl-sn-glycerol 3-phosphate  (cytosol)
   Genes: Flavobacterium_frigidarium_A3_bc50__testmultiplegenomes.RAST.CDS.3146

71. 1-octadec-7-enoyl-sn-glycerol 3-phosphate O-acyltransferase (n-C18:1) (AGPAT181), EC 2.3.1.51
   1-octadec-11-enoyl-sn-glycerol 3-phosphate + cis-octadec-11-enoyl-[acyl-carrier protein] (n-C18:1) => acyl carrier protein + 1,2-dioctadec-11-enoyl-sn-glycerol 3-phosphate  (cytosol)
   Genes: (Flavobacterium_frigidarium_A3_bc50__testmultiplegenomes.RAST.CDS.215 or Flavobacterium_frigidarium_A3_bc50__testmultiplegenomes.RAST.CDS.200) or Flavobacterium_frigidarium_A3_bc50__testmultiplegenomes.RAST.CDS.3146

72. CDP-diacylglycerol synthetase (n-C18:1) (DASYN181), EC 2.7.7.41
   CTP + H+ + 1,2-dioctadec-11-enoyl-sn-glycerol 3-phosphate => CDP-1,2-dioctadec-11-enoylglycerol + Diphosphate  (cytosol)
   Genes: Flavobacterium_frigidarium_A3_bc50__testmultiplegenomes.RAST.CDS.2414

73. Phosphatidylserine syntase (n-C18:1) (PSSA181), EC 2.7.8.8
   CDP-1,2-dioctadec-11-enoylglycerol + L-serine => CMP + H+ + phosphatidylserine (dioctadec-11-enoyl, n-C18:1)  (cytosol)
   Genes: Flavobacterium_frigidarium_A3_bc50__testmultiplegenomes.RAST.CDS.784

74. Phosphatidylserine decarboxylase (n-C18:1) (PSD181), EC 4.1.1.65
   H+ + phosphatidylserine (dioctadec-11-enoyl, n-C18:1) => CO2 + phosphatidylethanolamine (dioctadec-11-enoyl, n-C18:1)  (cytosol)
   Genes: Flavobacterium_frigidarium_A3_bc50__testmultiplegenomes.RAST.CDS.2415

75. diacylglycerol kinase (n-C12:0) (DAGK120)
   1,2-Diacyl-sn-glycerol (didodecanoyl, n-C12:0) + ATP => ADP + H+ + 1,2-didodecanoyl-sn-glycerol 3-phosphate  (cytosol)
   Genes: Flavobacterium_frigidarium_A3_bc50__testmultiplegenomes.RAST.CDS.1268

76. diacylglycerol kinase (n-C14:0) (DAGK140)
   1,2-Diacyl-sn-glycerol (ditetradecanoyl, n-C14:0) + ATP => ADP + H+ + 1,2-ditetradecanoyl-sn-glycerol 3-phosphate  (cytosol)
   Genes: Flavobacterium_frigidarium_A3_bc50__testmultiplegenomes.RAST.CDS.1268

77. diacylglycerol kinase (n-C14:1) (DAGK141)
   1,2-Diacyl-sn-glycerol (ditetradec-7-enoyl, n-C14:1) + ATP => ADP + H+ + 1,2-ditetradec-7-enoyl-sn-glycerol 3-phosphate  (cytosol)
   Genes: Flavobacterium_frigidarium_A3_bc50__testmultiplegenomes.RAST.CDS.1268

78. diacylglycerol kinase (n-C16:0) (DAGK160), EC 2.7.1.107
   1,2-Diacyl-sn-glycerol (dihexadecanoyl, n-C16:0) + ATP => ADP + H+ + 1,2-dihexadecanoyl-sn-glycerol 3-phosphate  (cytosol)
   Genes: Flavobacterium_frigidarium_A3_bc50__testmultiplegenomes.RAST.CDS.1268

79. diacylglycerol kinase (n-C16:1) (DAGK161)
   1,2-Diacyl-sn-glycerol (dihexadec-9-enoyl, n-C16:1) + ATP => ADP + H+ + 1,2-dihexadec-9-enoyl-sn-glycerol 3-phosphate  (cytosol)
   Genes: Flavobacterium_frigidarium_A3_bc50__testmultiplegenomes.RAST.CDS.1268

80. diacylglycerol kinase (n-C18:0) (DAGK180)
   1,2-Diacyl-sn-glycerol (dioctadecanoyl, n-C18:0) + ATP => ADP + H+ + 1,2-dioctadecanoyl-sn-glycerol 3-phosphate  (cytosol)
   Genes: Flavobacterium_frigidarium_A3_bc50__testmultiplegenomes.RAST.CDS.1268

81. diacylglycerol kinase (n-C18:1) (DAGK181)
   1,2-Diacyl-sn-glycerol (dioctadec-11-enoyl, n-C18:1) + ATP => ADP + H+ + 1,2-dioctadec-11-enoyl-sn-glycerol 3-phosphate  (cytosol)
   Genes: Flavobacterium_frigidarium_A3_bc50__testmultiplegenomes.RAST.CDS.1268

82. Glycerophosphodiester Phosphodiesterase (Glycerophosphocholine) (GPDDA1), EC 3.1.4.2, 3.1.4.46
   sn-Glycero-3-phosphocholine + H2O => Choline + Glycerol 3-phosphate + H+  (cytosol)
   Genes: Flavobacterium_frigidarium_A3_bc50__testmultiplegenomes.RAST.CDS.2647 or Flavobacterium_frigidarium_A3_bc50__testmultiplegenomes.RAST.CDS.2820 or Flavobacterium_frigidarium_A3_bc50__testmultiplegenomes.RAST.CDS.866 or Flavobacterium_frigidarium_A3_bc50__testmultiplegenomes.RAST.CDS.535

83. Glycerophosphodiester phosphodiesterase (Glycerophosphoserine) (GPDDA3), EC 3.1.4.46
   Glycerophosphoserine + H2O => Glycerol 3-phosphate + H+ + L-serine  (cytosol)
   Genes: Flavobacterium_frigidarium_A3_bc50__testmultiplegenomes.RAST.CDS.2647 or Flavobacterium_frigidarium_A3_bc50__testmultiplegenomes.RAST.CDS.2820 or Flavobacterium_frigidarium_A3_bc50__testmultiplegenomes.RAST.CDS.866 or Flavobacterium_frigidarium_A3_bc50__testmultiplegenomes.RAST.CDS.535

84. anteisoheptadecanoyl-Diacylglycerol kinase (IAHDGK)
   1,2-Dianteisoheptadecanoyl-sn-glycerol + ATP => ADP + H+ + 1,2-dianteisoheptadecanoyl-sn-glycerol 3-phosphate (14-methyl-hexadecanoyl, anteiso-C17)  (cytosol)
   Genes: Flavobacterium_frigidarium_A3_bc50__testmultiplegenomes.RAST.CDS.1268

85. anteisopentadecanoyl-Diacylglycerol kinase (IAPDGK)
   1,2-Dianteisopentadecanoyl-sn-glycerol + ATP => ADP + H+ + 1,2-dianteisopentadecanoyl-sn-glycerol 3-phosphate (12-methyl-tetradecanoyl, anteiso-C15)  (cytosol)
   Genes: Flavobacterium_frigidarium_A3_bc50__testmultiplegenomes.RAST.CDS.1268

86. isoheptadecanoyl-Diacylglycerol kinase (IHDGK)
   1,2-Diisoheptadecanoyl-sn-glycerol + ATP => ADP + H+ + 1,2-diisoheptadecanoyl-sn-glycerol 3-phosphate (15-methyl-hexadecanoyl, iso-C17)  (cytosol)
   Genes: Flavobacterium_frigidarium_A3_bc50__testmultiplegenomes.RAST.CDS.1268

87. isohexadecanoyl-Diacylglycerol kinase (IHXDGK)
   1,2-Diisohexadecanoyl-sn-glycerol + ATP => ADP + H+ + 1,2-diisohexadecanoyl-sn-glycerol 3-phosphate (14-methyl-pentadecanoyl, iso-C16)  (cytosol)
   Genes: Flavobacterium_frigidarium_A3_bc50__testmultiplegenomes.RAST.CDS.1268

88. isopentadecanoyl-Diacylglycerol kinase (IPDGK)
   1,2-Diisopentadecanoyl-sn-glycerol + ATP => ADP + H+ + 1,2-diisopentadecanoyl-sn-glycerol 3-phosphate (13-methyl-tetradecanoyl, iso-C15)  (cytosol)
   Genes: Flavobacterium_frigidarium_A3_bc50__testmultiplegenomes.RAST.CDS.1268

89. isotetradecanoyl-Diacylglycerol kinase (ITDGK)
   1,2-Diisotetradecanoyl-sn-glycerol + ATP => ADP + H+ + 1,2-diisotetradecanoyl-sn-glycerol 3-phosphate (12-methyl-tridecanoyl, iso-C14)  (cytosol)
   Genes: Flavobacterium_frigidarium_A3_bc50__testmultiplegenomes.RAST.CDS.1268

90. Lysophospholipase L1 (2-acylglycerophosphotidate, n-C14:0) (LPLIPAL1A140)
   1-tetradecanoyl-sn-glycerol 3-phosphate + H2O => Glycerol 3-phosphate + H+ + tetradecanoate (n-C14:0)  (cytosol)
   Genes: Flavobacterium_frigidarium_A3_bc50__testmultiplegenomes.RAST.CDS.2232

91. Lysophospholipase L1 (2-acylglycerophosphotidate, n-C16:1) (LPLIPAL1A161)
   1-hexadec-9-enoyl-sn-glycerol 3-phosphate + H2O => Glycerol 3-phosphate + H+ + Hexadecenoate (n-C16:1)  (cytosol)
   Genes: Flavobacterium_frigidarium_A3_bc50__testmultiplegenomes.RAST.CDS.2232

92. Lysophospholipase L1 (2-acylglycerophosphotidate, n-C18:0) (LPLIPAL1A180)
   1-octadecanoyl-sn-glycerol 3-phosphate + H2O => Glycerol 3-phosphate + H+ + octadecanoate (n-C18:0)  (cytosol)
   Genes: Flavobacterium_frigidarium_A3_bc50__testmultiplegenomes.RAST.CDS.2232

93. Lysophospholipase L1 (2-acylglycerophosphotidate, n-C18:1) (LPLIPAL1A181)
   1-octadec-11-enoyl-sn-glycerol 3-phosphate + H2O => Glycerol 3-phosphate + H+ + octadecenoate (n-C18:1)  (cytosol)
   Genes: Flavobacterium_frigidarium_A3_bc50__testmultiplegenomes.RAST.CDS.2232

94. Lysophospholipase L1 (2-acylglycerophosphoethanolamine, n-C12:0) (LPLIPAL1E120)
   1-Acyl-sn-glycero-3-phosphoethanolamine (n-C12:0) + H2O => laurate + sn-Glycero-3-phosphoethanolamine + H+  (cytosol)
   Genes: Flavobacterium_frigidarium_A3_bc50__testmultiplegenomes.RAST.CDS.2232

95. Glycerophosphodiester phosphodiesterase (Glycerophosphoethanolamine) (GPDDA2), EC 3.1.4.2, 3.1.4.46
   sn-Glycero-3-phosphoethanolamine + H2O => Ethanolamine + Glycerol 3-phosphate + H+  (cytosol)
   Genes: Flavobacterium_frigidarium_A3_bc50__testmultiplegenomes.RAST.CDS.2647 or Flavobacterium_frigidarium_A3_bc50__testmultiplegenomes.RAST.CDS.2820 or Flavobacterium_frigidarium_A3_bc50__testmultiplegenomes.RAST.CDS.535 or Flavobacterium_frigidarium_A3_bc50__testmultiplegenomes.RAST.CDS.866

96. Lysophospholipase L1 (2-acylglycerophosphoethanolamine, n-C14:0) (LPLIPAL1E140)
   1-Acyl-sn-glycero-3-phosphoethanolamine (n-C14:0) + H2O => sn-Glycero-3-phosphoethanolamine + H+ + tetradecanoate (n-C14:0)  (cytosol)
   Genes: Flavobacterium_frigidarium_A3_bc50__testmultiplegenomes.RAST.CDS.2232

97. Lysophospholipase L1 (2-acylglycerophosphoethanolamine, n-C14:1) (LPLIPAL1E141)
   1-Acyl-sn-glycero-3-phosphoethanolamine (n-C14:1) + H2O => sn-Glycero-3-phosphoethanolamine + H+ + tetradecenoate (n-C14:1)  (cytosol)
   Genes: Flavobacterium_frigidarium_A3_bc50__testmultiplegenomes.RAST.CDS.2232

98. Lysophospholipase L1 (2-acylglycerophosphoethanolamine, n-C16:0) (LPLIPAL1E160)
   1-Acyl-sn-glycero-3-phosphoethanolamine (n-C16:0) + H2O => sn-Glycero-3-phosphoethanolamine + H+ + Hexadecanoate (n-C16:0)  (cytosol)
   Genes: Flavobacterium_frigidarium_A3_bc50__testmultiplegenomes.RAST.CDS.2232

99. Lysophospholipase L1 (2-acylglycerophosphoethanolamine, n-C16:1) (LPLIPAL1E161)
   1-Acyl-sn-glycero-3-phosphoethanolamine (n-C16:1) + H2O => sn-Glycero-3-phosphoethanolamine + H+ + Hexadecenoate (n-C16:1)  (cytosol)
   Genes: Flavobacterium_frigidarium_A3_bc50__testmultiplegenomes.RAST.CDS.2232

100. Lysophospholipase L1 (2-acylglycerophosphoglycerol, n-C12:0) (LPLIPAL1G120)
   1-Acyl-sn-glycero-3-phosphoglycerol (n-C12:0) + H2O => laurate + Glycerophosphoglycerol + H+  (cytosol)
   Genes: Flavobacterium_frigidarium_A3_bc50__testmultiplegenomes.RAST.CDS.2232

101. Glycerophosphodiester phosphodiesterase (Glycerophosphoglycerol) (GPDDA4), EC 3.1.4.46
   Glycerophosphoglycerol + H2O => Glycerol 3-phosphate + Glycerol + H+  (cytosol)
   Genes: Flavobacterium_frigidarium_A3_bc50__testmultiplegenomes.RAST.CDS.2647 or Flavobacterium_frigidarium_A3_bc50__testmultiplegenomes.RAST.CDS.535 or Flavobacterium_frigidarium_A3_bc50__testmultiplegenomes.RAST.CDS.866 or Flavobacterium_frigidarium_A3_bc50__testmultiplegenomes.RAST.CDS.2820

102. Lysophospholipase L1 (2-acylglycerophosphoglycerol, n-C14:0) (LPLIPAL1G140)
   1-Acyl-sn-glycero-3-phosphoglycerol (n-C14:0) + H2O => Glycerophosphoglycerol + H+ + tetradecanoate (n-C14:0)  (cytosol)
   Genes: Flavobacterium_frigidarium_A3_bc50__testmultiplegenomes.RAST.CDS.2232

103. Lysophospholipase L1 (2-acylglycerophosphoglycerol, n-C14:1) (LPLIPAL1G141)
   1-Acyl-sn-glycero-3-phosphoglycerol (n-C14:1) + H2O => Glycerophosphoglycerol + H+ + tetradecenoate (n-C14:1)  (cytosol)
   Genes: Flavobacterium_frigidarium_A3_bc50__testmultiplegenomes.RAST.CDS.2232

104. Lysophospholipase L1 (2-acylglycerophosphoglycerol, n-C16:0) (LPLIPAL1G160)
   1-Acyl-sn-glycero-3-phosphoglycerol (n-C16:0) + H2O => Glycerophosphoglycerol + H+ + Hexadecanoate (n-C16:0)  (cytosol)
   Genes: Flavobacterium_frigidarium_A3_bc50__testmultiplegenomes.RAST.CDS.2232

105. Lysophospholipase L1 (2-acylglycerophosphoglycerol, n-C16:1) (LPLIPAL1G161)
   1-Acyl-sn-glycero-3-phosphoglycerol (n-C16:1) + H2O => Glycerophosphoglycerol + H+ + Hexadecenoate (n-C16:1)  (cytosol)
   Genes: Flavobacterium_frigidarium_A3_bc50__testmultiplegenomes.RAST.CDS.2232

106. Lysophospholipase L1 (2-acylglycerophosphoglycerol, n-C18:0) (LPLIPAL1G180)
   1-Acyl-sn-glycero-3-phosphoglycerol (n-C18:0) + H2O => Glycerophosphoglycerol + H+ + octadecanoate (n-C18:0)  (cytosol)
   Genes: Flavobacterium_frigidarium_A3_bc50__testmultiplegenomes.RAST.CDS.2232

107. Lysophospholipase L1 (2-acylglycerophosphoglycerol, n-C18:1) (LPLIPAL1G181)
   1-Acyl-sn-glycero-3-phosphoglycerol (n-C18:1) + H2O => Glycerophosphoglycerol + H+ + octadecenoate (n-C18:1)  (cytosol)
   Genes: Flavobacterium_frigidarium_A3_bc50__testmultiplegenomes.RAST.CDS.2232

108. Lysophospholipase L2 (2-acylglycerophosphotidate, n-C12:0) (LPLIPAL2A120), EC 3.1.1.5
   2-dodecanoyl-sn-glycerol 3-phosphate + H2O => laurate + Glycerol 3-phosphate + 2 H+  (cytosol)
   Genes: Flavobacterium_frigidarium_A3_bc50__testmultiplegenomes.RAST.CDS.2232

109. Lysophospholipase L2 (2-acylglycerophosphotidate, n-C14:0) (LPLIPAL2A140), EC 3.1.1.5
   2-tetradecanoyl-sn-glycerol 3-phosphate + H2O => Glycerol 3-phosphate + 2 H+ + tetradecanoate (n-C14:0)  (cytosol)
   Genes: Flavobacterium_frigidarium_A3_bc50__testmultiplegenomes.RAST.CDS.2232

110. Lysophospholipase L2 (2-acylglycerophosphotidate, n-C14:1) (LPLIPAL2A141), EC 3.1.1.5
   2-tetradec-7-enoyl-sn-glycerol 3-phosphate + H2O => Glycerol 3-phosphate + 2 H+ + tetradecenoate (n-C14:1)  (cytosol)
   Genes: Flavobacterium_frigidarium_A3_bc50__testmultiplegenomes.RAST.CDS.2232

111. Lysophospholipase L2 (2-acylglycerophosphotidate, n-C16:0) (LPLIPAL2A160), EC 3.1.1.5
   2-hexadecanoyl-sn-glycerol 3-phosphate + H2O => Glycerol 3-phosphate + 2 H+ + Hexadecanoate (n-C16:0)  (cytosol)
   Genes: Flavobacterium_frigidarium_A3_bc50__testmultiplegenomes.RAST.CDS.2232

112. Lysophospholipase L2 (2-acylglycerophosphotidate, n-C16:1) (LPLIPAL2A161)
   2-hexadec-9-enoyl-sn-glycerol 3-phosphate + H2O => Glycerol 3-phosphate + 2 H+ + Hexadecenoate (n-C16:1)  (cytosol)
   Genes: Flavobacterium_frigidarium_A3_bc50__testmultiplegenomes.RAST.CDS.2232

113. Lysophospholipase L2 (2-acylglycerophosphotidate, n-C18:1) (LPLIPAL2A181)
   2-octadec-11-enoyl-sn-glycerol 3-phosphate + H2O => Glycerol 3-phosphate + 2 H+ + octadecenoate (n-C18:1)  (cytosol)
   Genes: Flavobacterium_frigidarium_A3_bc50__testmultiplegenomes.RAST.CDS.2232

114. Lysophospholipase L2 (2-acylglycerophosphoethanolamine, n-C12:0) (LPLIPAL2E120)
   2-Acyl-sn-glycero-3-phosphoethanolamine (n-C12:0) + H2O => laurate + sn-Glycero-3-phosphoethanolamine + H+  (cytosol)
   Genes: Flavobacterium_frigidarium_A3_bc50__testmultiplegenomes.RAST.CDS.2232

115. Lysophospholipase L2 (2-acylglycerophosphoethanolamine, n-C14:0) (LPLIPAL2E140)
   2-Acyl-sn-glycero-3-phosphoethanolamine (n-C14:0) + H2O => sn-Glycero-3-phosphoethanolamine + H+ + tetradecanoate (n-C14:0)  (cytosol)
   Genes: Flavobacterium_frigidarium_A3_bc50__testmultiplegenomes.RAST.CDS.2232

116. Lysophospholipase L2 (2-acylglycerophosphoethanolamine, n-C14:1) (LPLIPAL2E141)
   2-Acyl-sn-glycero-3-phosphoethanolamine (n-C14:1) + H2O => sn-Glycero-3-phosphoethanolamine + H+ + tetradecenoate (n-C14:1)  (cytosol)
   Genes: Flavobacterium_frigidarium_A3_bc50__testmultiplegenomes.RAST.CDS.2232

117. Lysophospholipase L2 (2-acylglycerophosphoethanolamine, n-C16:0) (LPLIPAL2E160), EC 3.1.1.5
   2-Acyl-sn-glycero-3-phosphoethanolamine (n-C16:0) + H2O => sn-Glycero-3-phosphoethanolamine + H+ + Hexadecanoate (n-C16:0)  (cytosol)
   Genes: Flavobacterium_frigidarium_A3_bc50__testmultiplegenomes.RAST.CDS.2232

118. Lysophospholipase L2 (2-acylglycerophosphoethanolamine, n-C16:1) (LPLIPAL2E161)
   2-Acyl-sn-glycero-3-phosphoethanolamine (n-C16:1) + H2O => sn-Glycero-3-phosphoethanolamine + H+ + Hexadecenoate (n-C16:1)  (cytosol)
   Genes: Flavobacterium_frigidarium_A3_bc50__testmultiplegenomes.RAST.CDS.2232

119. Lysophospholipase L2 (2-acylglycerophosphoethanolamine, n-C18:0) (LPLIPAL2E180), EC 3.1.1.5
   2-Acyl-sn-glycero-3-phosphoethanolamine (n-C18:0) + H2O => sn-Glycero-3-phosphoethanolamine + H+ + octadecanoate (n-C18:0)  (cytosol)
   Genes: Flavobacterium_frigidarium_A3_bc50__testmultiplegenomes.RAST.CDS.2232

120. Lysophospholipase L2 (2-acylglycerophosphoethanolamine, n-C18:1) (LPLIPAL2E181)
   2-Acyl-sn-glycero-3-phosphoethanolamine (n-C18:1) + H2O => sn-Glycero-3-phosphoethanolamine + H+ + octadecenoate (n-C18:1)  (cytosol)
   Genes: Flavobacterium_frigidarium_A3_bc50__testmultiplegenomes.RAST.CDS.2232

121. Lysophospholipase L2 (2-acylglycerophosphoglycerol, n-C12:0) (LPLIPAL2G120)
   2-Acyl-sn-glycero-3-phosphoglycerol (n-C12:0) + H2O => laurate + Glycerophosphoglycerol + H+  (cytosol)
   Genes: Flavobacterium_frigidarium_A3_bc50__testmultiplegenomes.RAST.CDS.2232

122. Lysophospholipase L2 (2-acylglycerophosphoglycerol, n-C14:0) (LPLIPAL2G140)
   2-Acyl-sn-glycero-3-phosphoglycerol (n-C14:0) + H2O => Glycerophosphoglycerol + H+ + tetradecanoate (n-C14:0)  (cytosol)
   Genes: Flavobacterium_frigidarium_A3_bc50__testmultiplegenomes.RAST.CDS.2232

123. Lysophospholipase L2 (2-acylglycerophosphoglycerol, n-C14:1) (LPLIPAL2G141)
   2-Acyl-sn-glycero-3-phosphoglycerol (n-C14:1) + H2O => Glycerophosphoglycerol + H+ + tetradecenoate (n-C14:1)  (cytosol)
   Genes: Flavobacterium_frigidarium_A3_bc50__testmultiplegenomes.RAST.CDS.2232

124. Lysophospholipase L2 (2-acylglycerophosphoglycerol, n-C16:0) (LPLIPAL2G160)
   2-Acyl-sn-glycero-3-phosphoglycerol (n-C16:0) + H2O => Glycerophosphoglycerol + H+ + Hexadecanoate (n-C16:0)  (cytosol)
   Genes: Flavobacterium_frigidarium_A3_bc50__testmultiplegenomes.RAST.CDS.2232

125. Lysophospholipase L2 (2-acylglycerophosphoglycerol, n-C16:1) (LPLIPAL2G161)
   2-Acyl-sn-glycero-3-phosphoglycerol (n-C16:1) + H2O => Glycerophosphoglycerol + H+ + Hexadecenoate (n-C16:1)  (cytosol)
   Genes: Flavobacterium_frigidarium_A3_bc50__testmultiplegenomes.RAST.CDS.2232

126. Lysophospholipase L2 (2-acylglycerophosphoglycerol, n-C18:0) (LPLIPAL2G180)
   2-Acyl-sn-glycero-3-phosphoglycerol (n-C18:0) + H2O => Glycerophosphoglycerol + H+ + octadecanoate (n-C18:0)  (cytosol)
   Genes: Flavobacterium_frigidarium_A3_bc50__testmultiplegenomes.RAST.CDS.2232

127. Lysophospholipase L2 (2-acylglycerophosphoglycerol, n-C18:1) (LPLIPAL2G181)
   2-Acyl-sn-glycero-3-phosphoglycerol (n-C18:1) + H2O => Glycerophosphoglycerol + H+ + octadecenoate (n-C18:1)  (cytosol)
   Genes: Flavobacterium_frigidarium_A3_bc50__testmultiplegenomes.RAST.CDS.2232

128. Malonyl-ACP synthase (MALACPS)
   Acetoacetyl-ACP + CO2 + CoA => Acetyl-CoA + H+ + Malonyl-[acyl-carrier protein]  (cytosol)
   Genes: Flavobacterium_frigidarium_A3_bc50__testmultiplegenomes.RAST.CDS.831 or Flavobacterium_frigidarium_A3_bc50__testmultiplegenomes.RAST.CDS.3240 or Flavobacterium_frigidarium_A3_bc50__testmultiplegenomes.RAST.CDS.686